Organism: Laticauda laticaudata. Proteins placed by automatic annotation (unreviewed entries).

Sub-pathway: (S)-lactate from pyruvate
Step 1 of 1: L-lactate dehydrogenase (EC 1.1.1.27). Genes: LDHA (A0A8C5RRF2), LDHB (A0A8C5S048)
  (S)-lactate + NAD(+) = pyruvate + NADH + H(+) [RHEA:23444]

Pathway: pyruvate fermentation to lactate (fermentation) in Laticauda laticaudata.
